D-alanine biosynthesis in Carboxydocella thermautotrophica DSM 16521

Class: Amino-acid biosynthesis. Proteins placed by automatic annotation (unreviewed entries).

Sub-pathway: D-alanine from L-alanine
Step 1 of 1: alanine racemase (EC 5.1.1.1). Genes: SAMN02745885_00368 (A0A1T4M0M2)
  L-alanine = D-alanine [RHEA:20249]
